EMBL GEMs Marinobacter daepoensis DSM 16072: Alternate Carbon Metabolism
Organism: Marinobacter daepoensis DSM 16072
67 reactions and 57 genes.
The model file names no subsystems; reactions are grouped by the subsystem or pathway that their identifiers have in BiGG, VMH, KEGG or MetaCyc, so a group may be only a fragment of its pathway.

reaction | equation | compartment | EC | gene rule | PMID
3HCINNMH: 3-hydroxycinnamate hydroxylase | 3-hydroxycinnamic acid + H+ + Nicotinamide adenine dinucleotide - reduced + O2 → 2,3-dihydroxicinnamic acid + H2O + Nicotinamide adenine dinucleotide | cytosol | 1.14.13.127 | - | -
DHCINDO: 2,3-dihydroxycinnamate 1,2-dioxygenase | 2,3-dihydroxicinnamic acid + O2 → H+ + 2-hydroxy-6-ketononatrienedioate | cytosol | 1.13.11.16 | WP_029655116.1 | -
HKNTDH: 2-hydroxy-6-ketononotrienedioate hydrolase | H2O + 2-hydroxy-6-ketononatrienedioate → Fumarate + H+ + 2-Oxopent-4-enoate | cytosol | 3.7.1.14 | WP_029655115.1 | -
OP4ENH: 2-oxopent-4-enoate hydratase | H2O + 2-Oxopent-4-enoate → 4-Hydroxy-2-oxopentanoate | cytosol | 4.2.1.80 | WP_029655114.1 | -
HOPNTAL: 4-hydroxy-2-oxopentanoate aldolase | 4-Hydroxy-2-oxopentanoate → Acetaldehyde + Pyruvate | cytosol | 4.1.3.39 | WP_029655112.1 or WP_029655292.1 | -
ALDD2x: Aldehyde dehydrogenase (acetaldehyde, NAD) | Acetaldehyde + H2O + Nicotinamide adenine dinucleotide → Acetate + 2 H+ + Nicotinamide adenine dinucleotide - reduced | cytosol | 1.2.1.5 | WP_029652398.1 or WP_029654815.1 or WP_029655030.1 | -
ALDD2y: Aldehyde dehydrogenase (acetaldehyde, NADP) | Acetaldehyde + H2O + Nicotinamide adenine dinucleotide phosphate → Acetate + 2 H+ + Nicotinamide adenine dinucleotide phosphate - reduced | cytosol | 1.2.1.5 | WP_029654815.1 | -
MCITL2: Methylisocitrate lyase | Methylisocitrate ⇌ Pyruvate + Succinate | cytosol | 4.1.3.30 | WP_029653285.1 | -
OCOAT2r: 3-oxoacid CoA-transferase (Succinyl-CoA: 3-methylbutanoate) | Succinyl-CoA + 3-Methylbutanoic acid ⇌ Succinate + Isovaleryl-CoA | cytosol | - | WP_029653080.1 | -
VOR1b: 4-methyl-2-oxopentaoate dehydrogenase (ferredoxin) | 4-Methyl-2-oxopentanoate + Coenzyme A + Ferredoxin (oxidized form 4:2) ⇌ CO2 + H+ + Isovaleryl-CoA + Ferredoxin (reduced form 4:2) | cytosol | - | - | -
VOR3b: 3-methyl-2-oxopentanoate dehydrogenase (ferredoxin) | (S)-3-Methyl-2-oxopentanoate + Coenzyme A + Ferredoxin (oxidized form 4:2) ⇌ CO2 + H+ + 2-Methylbutanoyl-CoA + Ferredoxin (reduced form 4:2) | cytosol | - | - | -
PPCSCT: Propanoyl-CoA: succinate CoA-transferase | Propanoyl-CoA + Succinate → Propionate (n-C3:0) + Succinyl-CoA | cytosol | 2.8.3.1 | WP_029653080.1 or WP_029655071.1 | -
ACCOAL: Acetate-CoA ligase (ADP-forming) | ATP + Coenzyme A + Propionate (n-C3:0) → ADP + Phosphate + Propanoyl-CoA | cytosol | 6.2.1.13 | WP_029653150.1 | -
MCITS: 2-methylcitrate synthase | H2O + Oxaloacetate + Propanoyl-CoA → 2-Methylcitrate + Coenzyme A + H+ | cytosol | 2.3.3.5 | WP_029653286.1 | -
MCITD: 2-methylcitrate dehydratase | 2-Methylcitrate → Cis-2-Methylaconitate + H2O | cytosol | 4.2.1.79 | - | -
MICITDr: 2-methylisocitrate dehydratase | Cis-2-Methylaconitate + H2O ⇌ Methylisocitrate | cytosol | 4.2.1.99 | WP_029653287.1 or WP_029653914.1 or WP_029654553.1 | -
PTA2: Phosphate acetyltransferase | Phosphate + Propanoyl-CoA → Coenzyme A + Propanoyl phosphate | cytosol | 2.3.1.8 | WP_029653663.1 | -
PPAKr: Propionate kinase | ADP + Propanoyl phosphate ⇌ ATP + Propionate (n-C3:0) | cytosol | 2.7.2.15 | WP_029653662.1 | -
3HPPPNH: 3-(3-hydroxy-phenyl)propionate hydroxylase | 3-(3-hydroxy-phenyl)propionate + H+ + Nicotinamide adenine dinucleotide - reduced + O2 → 3-(2,3-Dihydroxyphenyl)propanoate + H2O + Nicotinamide adenine dinucleotide | cytosol | 1.14.13.127 | - | -
HPPPNDO: 2,3-dihydroxypheylpropionate 1,2-dioxygenase | 3-(2,3-Dihydroxyphenyl)propanoate + O2 → H+ + 2-Hydroxy-6-oxonona-2,4-diene-1,9-dioate | cytosol | 1.13.11.16 | WP_029655116.1 | -
HKNDDH: 2-hydroxy-6-ketonona-2,4-dienedioic acid hydrolase | H2O + 2-Hydroxy-6-oxonona-2,4-diene-1,9-dioate → H+ + 2-Oxopent-4-enoate + Succinate | cytosol | 3.7.1.14 | WP_029655115.1 | -
5DGLCNR: 5-dehydro-D-gluconate reductase | 5-Dehydro-D-gluconate + H+ + Nicotinamide adenine dinucleotide phosphate - reduced ⇌ D-Gluconate + Nicotinamide adenine dinucleotide phosphate | cytosol | 1.1.1.69 | WP_029654352.1 | -
A5PISO: Arabinose-5-phosphate isomerase | D-Ribulose 5-phosphate ⇌ D-Arabinose 5-phosphate | cytosol | 5.3.1.13 | WP_029652857.1 or WP_029655431.1 | -
ACM6PH: N-acetylmuramate 6-phosphate hydrolase | N-acetylmuramate 6-phosphate + H2O → N-Acetyl-D-glucosamine 6-phosphate + D-Lactate | cytosol | 4.2.1.126 | - | -
ALCD1: Alcohol dehydrogenase (methanol) | Methanol + Nicotinamide adenine dinucleotide ⇌ Formaldehyde + H+ + Nicotinamide adenine dinucleotide - reduced | cytosol | 1.1.1.244 | WP_029654825.1 | -
ALCD19: Alcohol dehydrogenase (glycerol) | D-Glyceraldehyde + H+ + Nicotinamide adenine dinucleotide - reduced ⇌ Glycerol + Nicotinamide adenine dinucleotide | cytosol | 1.1.1.72 | WP_029653736.1 or WP_029654988.1 | -
GLYK: Glycerol kinase | ATP + Glycerol → ADP + Glycerol 3-phosphate + H+ | cytosol | 2.7.1.30 | WP_029653086.1 | -
G3PD2: Glycerol-3-phosphate dehydrogenase (NADP) | Glycerol 3-phosphate + Nicotinamide adenine dinucleotide phosphate ⇌ Dihydroxyacetone phosphate + H+ + Nicotinamide adenine dinucleotide phosphate - reduced | cytosol | 1.1.1.94 | WP_029653438.1 | -
ALCD4: Alcohol dehydrogenase (butanol) | Nicotinamide adenine dinucleotide + Butanol ⇌ Butanal + H+ + Nicotinamide adenine dinucleotide - reduced | cytosol | 1.1.1, 1.1.1.- | WP_029653736.1 or WP_029654825.1 | -
ALDD4: Aldehyde dehydrogenase (butanal, NAD) | Butanal + H2O + Nicotinamide adenine dinucleotide → Butyrate (n-C4:0) + 2 H+ + Nicotinamide adenine dinucleotide - reduced | cytosol | - | WP_029652398.1 or WP_029655030.1 | -
ALDD3y: Aldehyde dehydrogenase (propanal, NADP) | H2O + Nicotinamide adenine dinucleotide phosphate + Propanal → 2 H+ + Nicotinamide adenine dinucleotide phosphate - reduced + Propionate (n-C3:0) | cytosol | - | WP_029654815.1 | -
ARABDI: L-fucose isomerase | D Arabinose ⇌ D-Ribulose | cytosol | 5.3.1.3 | WP_029655472.1 | -
CDGUNPD: 3,5-cyclic-nucleotide phosphodiesterase | H2O + Cyclic diguanosine monophosphate → H+ + 5-Phosphoguanylyl(3->5)guanosine | cytosol | - | WP_029652214.1 or WP_029653060.1 or WP_029653146.1 or WP_029654067.1 or WP_029654177.1 or WP_029655124.1 or WP_084694287.1 | -
DC6PH: Diacetylchitobiose-6-phosphate hydrolase | Diacetylchitobiose-6-phosphate + H2O → N-Acetyl-D-glucosamine + N-Acetyl-D-glucosamine 6-phosphate | cytosol | - | - | -
FFSD: Beta-fructofuranosidase | H2O + Sucrose 6-phosphate → D-Fructose + D-Glucose 6-phosphate | cytosol | 3.2.1.26 | - | -
HEX7: Hexokinase (D-fructose:ATP) | ATP + D-Fructose → ADP + D-Fructose 6-phosphate + H+ | cytosol | 2.7.1.4 | WP_051146617.1 | -
PGMT: Phosphoglucomutase | D-Glucose 1-phosphate ⇌ D-Glucose 6-phosphate | cytosol | 5.4.2.5 | WP_029654368.1 | -
FORCT: Formyl-CoA Transferase | Formyl-CoA + Oxalate ⇌ Formate + Oxalyl-CoA | cytosol | 2.8.3.16 | WP_029653611.1 | -
FRUK: Fructose-1-phosphate kinase | ATP + D-Fructose 1-phosphate → ADP + D-Fructose 1,6-bisphosphate + H+ | cytosol | 2.7.1.56 | - | -
G2PP: Glycerol-2-phosphate phosphatase | Glycerol 2-phosphate + H2O → Glycerol + Phosphate | cytosol | 3.1.3.19 | WP_029653677.1 or WP_029654701.1 | -
HADPCOADH3: 3-hydroxyadipyl-CoA dehydrogenase (NAD+) | (3S)-3-Hydroxyadipyl-CoA + Nicotinamide adenine dinucleotide ⇌ H+ + Nicotinamide adenine dinucleotide - reduced + 3-Oxoadipyl-CoA | cytosol | 1.1.1.35 | - | -
HPYRRx: Hydroxypyruvate reductase (NADH) | H+ + Hydroxypyruvate + Nicotinamide adenine dinucleotide - reduced → (R)-Glycerate + Nicotinamide adenine dinucleotide | cytosol | 1.1.1.81 | WP_029654997.1 or WP_036192849.1 | -
TRSARr: Tartronate semialdehyde reductase | 2-Hydroxy-3-oxopropanoate + H+ + Nicotinamide adenine dinucleotide - reduced ⇌ (R)-Glycerate + Nicotinamide adenine dinucleotide | cytosol | 1.1.1.60 | WP_029655165.1 | -
HXCT: Acetyl-CoA:hexanoate-CoA transferase | Acetyl-CoA + Hexanoate (n-C6:0) → Acetate + Hexanoyl-CoA (n-C6:0CoA) | cytosol | 2.8.3.8 | - | -
LCADi: Lactaldehyde dehydrogenase | H2O + L-Lactaldehyde + Nicotinamide adenine dinucleotide → 2 H+ + L-Lactate + Nicotinamide adenine dinucleotide - reduced | cytosol | 1.2.1.22 | WP_029652398.1 or WP_029655030.1 | -
LCARS: Lacaldehyde reductase (S-propane-1,2-diol forming) | H+ + L-Lactaldehyde + Nicotinamide adenine dinucleotide - reduced ⇌ (S)-Propane-1,2-diol + Nicotinamide adenine dinucleotide | cytosol | 1.1.1.77 | WP_029653736.1 | -
MALDDH: Malate decarboxylating oxidoreductase (decarboxylating) | D-Malate + Nicotinamide adenine dinucleotide → CO2 + Nicotinamide adenine dinucleotide - reduced + Pyruvate | cytosol | 1.1.1.83 | WP_029653157.1 | -
MANPGH: 2-O-alpha-mannosyl-6-phosphate-D-glycerate hydrolase | H2O + 2(alpha-D-Mannosyl-6-phosphate)-D-glycerate → (R)-Glycerate + D-Mannose 6-phosphate | cytosol | 3.2.1.170 | - | -
PMANM: Phosphomannomutase | D-Mannose 1-phosphate ⇌ D-Mannose 6-phosphate | cytosol | 5.4.2.8 | WP_029654368.1 or WP_029654655.1 | -
PGLYCP: Phosphoglycolate phosphatase | 2-Phosphoglycolate + H2O → Glycolate + Phosphate | cytosol | 3.1.3.18 | WP_029652485.1 or WP_029654686.1 | -
GLYCTO2: Glycolate oxidase | Glycolate + Ubiquinone-8 → Glyoxylate + Ubiquinol-8 | cytosol | - | (WP_029652358.1 and WP_029652359.1) or (WP_029652358.1 and WP_029652359.1 and WP_029652360.1) | -
GLYCTO3: Glycolate oxidase | Glycolate + Menaquinone 8 → Glyoxylate + Menaquinol 8 | cytosol | - | (WP_029652358.1 and WP_029652359.1) or (WP_029652358.1 and WP_029652359.1 and WP_029652360.1) | -
GLYCTO4: Glycolate oxidase | 2-Demethylmenaquinone 8 + Glycolate → 2-Demethylmenaquinol 8 + Glyoxylate | cytosol | - | (WP_029652358.1 and WP_029652359.1) or (WP_029652358.1 and WP_029652359.1 and WP_029652360.1) | -
PPM: Phosphopentomutase | Alpha-D-Ribose 1-phosphate ⇌ Alpha-D-Ribose 5-phosphate | cytosol | 5.4.2, 5.4.2.2, 5.4.2.7 | WP_029654368.1 | -
RBK: Ribokinase | ATP + D-Ribose → ADP + H+ + Alpha-D-Ribose 5-phosphate | cytosol | 2.7.1.15 | - | -
SUCR: Sucrose hydrolyzing enzyme | H2O + Sucrose → D-Fructose + D-Glucose | cytosol | 3.2.1.48 | - | -
TREHpp: Alpha,alpha-trehalase (periplasm) | H2O + Trehalose → 2 D-Glucose | periplasm | 3.2.1.28 | - | -
UDPG4E: UDPglucose 4-epimerase | UDPglucose ⇌ UDPgalactose | cytosol | 5.1.3.2 | WP_029653233.1 or WP_029653319.1 or WP_029653803.1 or WP_036193634.1 or WP_084694163.1 | -
XYLI1: Xylose isomerase | D-Xylose ⇌ D-Xylulose | cytosol | 5.3.1.5 | - | -
XYLK: Xylulokinase | ATP + D-Xylulose → ADP + H+ + D-Xylulose 5-phosphate | cytosol | 2.7.1.17 | WP_029653553.1 | -
AMALT1: Amylomaltase (maltotriose) | Maltose + Maltotriose → D-Glucose + Maltotetraose | cytosol | 2.4.1.25 | WP_029653485.1 | -
AMALT2: Amylomaltase (maltotetraose) | Maltose + Maltotetraose → D-Glucose + Maltopentaose | cytosol | 2.4.1.25 | WP_029653485.1 | -
AMALT3: Amylomaltase (maltopentaose) | Maltose + Maltopentaose → D-Glucose + Maltohexaose | cytosol | 2.4.1.25 | WP_029653485.1 | -
AMALT4: Amylomaltase (maltohexaose) | Maltose + Maltohexaose → D-Glucose + Maltoheptaose | cytosol | 2.4.1.25 | WP_029653485.1 | -
MOTS2: Maltooligosyltrehalose synthase (maltopentaose) | Maltopentaose → Maltotriosyltrehalose | cytosol | - | - | -
MOTH2: Maltooligosyltrehalose trehalohydrolase (maltotriosyltrehalose) | H2O + Maltotriosyltrehalose → Maltotriose + Trehalose | cytosol | - | - | -
MTI: Maltose trehalose isomerase | Trehalose ⇌ Maltose | cytosol | 5.4.99.16 | WP_029653263.1 | -

Genes: WP_029654352.1, WP_029652857.1, WP_029655431.1, WP_029653150.1, WP_029654825.1, WP_029653736.1, WP_029654988.1, WP_029652398.1, WP_029654815.1, WP_029655030.1, WP_029653485.1, WP_029655472.1, WP_029652214.1, WP_029653060.1, WP_029653146.1, WP_029654067.1, WP_029654177.1, WP_029655124.1, WP_084694287.1, WP_029655116.1, WP_029653611.1, WP_029653677.1, WP_029654701.1, WP_029653438.1, WP_029652358.1, WP_029652359.1, WP_029652360.1, WP_029653086.1, WP_051146617.1, WP_029655115.1, WP_029655112.1, WP_029655292.1, WP_029654997.1, WP_036192849.1, WP_029653157.1, WP_029653285.1, WP_029653286.1, WP_029653287.1, WP_029653914.1, WP_029654553.1, WP_029653263.1, WP_029653080.1, WP_029655114.1, WP_029652485.1, WP_029654686.1, WP_029654368.1, WP_029654655.1, WP_029653662.1, WP_029655071.1, WP_029653663.1, WP_029655165.1, WP_029653233.1, WP_029653319.1, WP_029653803.1, WP_036193634.1, WP_084694163.1, WP_029653553.1